Salmonella enterica subsp. enterica serovar Typhimurium str. CDC 2010K-1587
============================================================

Carbohydrate-active enzymes of this genome, by CAZy family (locus or protein name [GenBank protein]).
Taxonomy ID: 1454641
Lineage: cellular organisms; Bacteria; Pseudomonadati; Pseudomonadota; Gammaproteobacteria; Enterobacterales; Enterobacteriaceae; Salmonella; Salmonella enterica; Salmonella enterica subsp. enterica; Salmonella enterica subsp. enterica serovar Typhimurium
Glycoside Hydrolases (GH) in 50 proteins; GlycosylTransferases (GT) in 47 proteins; Carbohydrate Esterases (CE) in 3 proteins; Carbohydrate-Binding Modules (CBM) in 12 proteins

GH1
  AX04_04180 [AMZ37407.1]
  AX04_00515 [AMZ36718.1]
GH3
  AX04_13230 [AMZ39100.1]
  AX04_08305 [AMZ38181.1]
GH4
  AX04_12640 [AMZ38990.1]
  AX04_21035 [AMZ40557.1]
GH8
  AX04_01315 [AMZ40949.1]
GH13
  AX04_01065 (MalS) [AMZ36826.1]
  AX04_20255 [AMZ40409.1]
  AX04_11415 [AMZ38760.1]
  AX04_09345 [AMZ38378.1]
GH18+CBM5
  AX04_19420 [AMZ40255.1]
GH19
  AX04_09810 (fragment) [AMZ38464.1]
GH19+CBM73
  AX04_18325 [AMZ40045.1]
GH23
  AX04_21445 [AMZ40638.1]
  AX04_06285 [AMZ37799.1]
  AX04_05065 [AMZ37576.1]
  AX04_10175 (EmtA) [AMZ38529.1]
  AX04_03865 (MltC) [AMZ37348.1]
  AX04_19600 [AMZ40290.1]
GH23+CBM50+CBM50
  AX04_18190 (MltD) [AMZ40024.1]
GH24
  AX04_14125 [AMZ39265.1]
  AX04_01375 (fragment) [AMZ36883.1]
  AX04_17660 [AMZ41065.1]
GH30
  AX04_20385 [AMZ40434.1]
GH31
  AX04_22450 [AMZ40824.1]
  AX04_19300 [AMZ40233.1]
  AX04_00640 [AMZ36741.1]
GH33
  AX04_12980 [AMZ39055.1]
GH37
  AX04_01385 (TreF) [AMZ36885.1]
  AX04_10190 (TreA) [AMZ38532.1]
GH43
  AX04_18755 [AMZ40128.1]
GH73
  AX04_13370 (FlgJ) [AMZ39127.1]
  AX04_01075 [AMZ40948.1]
GH77
  AX04_01830 (MalQ) [AMZ36969.1]
GH102
  AX04_04505 (MltA) [AMZ37466.1]
GH103
  AX04_05300 [AMZ37622.1]
GH105
  AX04_09600 [AMZ38425.1]
GH108
  AX04_19430 [AMZ40257.1]
GH127
  AX04_00990 [AMZ36811.1]
GH186
  AX04_13530 (MdoG) [AMZ39158.1]
  AX04_11095 (MdoD) [AMZ38700.1]
GHnc
  AX04_00385 [AMZ36692.1]
  AX04_23885 [AMZ41224.1]
  AX04_13280 [AMZ39109.1]
GT1
  AX04_05605 [AMZ37675.1]
GT2
  AX04_08565 [AMZ38232.1]
  AX04_08715 [AMZ38261.1]
  AX04_08585 [AMZ38236.1]
  AX04_01305 (BcsA) [AMZ36871.1]
  AX04_07640 [AMZ38059.1]
  AX04_15535 [AMZ39523.1]
  AX04_08705 [AMZ38259.1]
  AX04_16380 [AMZ39680.1]
  AX04_15555 [AMZ39527.1]
  AX04_13525 [AMZ39157.1]
  AX04_21510 [AMZ40651.1]
  AX04_00850 [AMZ36783.1]
GT4
  AX04_00815 [AMZ36776.1]
  AX04_08710 [AMZ38260.1]
  AX04_08610 [AMZ38241.1]
  AX04_08640 [AMZ38247.1]
  AX04_15550 (fragment) [AMZ39526.1]
  AX04_00790 [AMZ36771.1]
  AX04_00775 [AMZ36768.1]
  AX04_08575 [AMZ38234.1]
GT5
  AX04_01720 (GlgA) [AMZ36949.1]
GT8
  AX04_00800 [AMZ36773.1]
  AX04_00795 [AMZ36772.1]
GT9
  AX04_00825 [AMZ36778.1]
  AX04_00770 [AMZ36767.1]
  AX04_00830 [AMZ36779.1]
GT19
  AX04_18350 (LpxB) [AMZ40050.1]
GT20
  AX04_09515 [AMZ38408.1]
GT26
  AX04_22890 [AMZ40897.1]
GT28
  AX04_18860 (MurG) [AMZ40149.1]
GT30
  AX04_00765 [AMZ36766.1]
GT35
  AX04_01825 [AMZ36968.1]
  AX04_01725 [AMZ36950.1]
GT51
  AX04_06465 [AMZ37833.1]
  AX04_02780 (MtgA) [AMZ37147.1]
  AX04_01930 (MrcA) [AMZ36988.1]
  AX04_18545 (MrcB) [AMZ40088.1]
GT56
  AX04_22900 [AMZ40899.1]
GT73
  AX04_00810 [AMZ36775.1]
GT83
  AX04_07625 (ArnT) [AMZ38056.1]
GT119
  AX04_18865 [AMZ40150.1]
  AX04_15970 [AMZ39599.1]
GT120
  AX04_22895 [AMZ40898.1]
GT121
  AX04_00820 [AMZ36777.1]
GTnc
  AX04_15530 [AMZ39522.1]
  AX04_21755 [AMZ40695.1]
CE8
  AX04_15195 [AMZ39470.1]
CE9
  AX04_15745 (NagA) [AMZ39564.1]
CE11
  AX04_18830 (LpxC) [AMZ40143.1]
CBM34+GH13
  AX04_17150 [AMZ39827.1]
CBM48+GH13
  AX04_01710 [AMZ36947.1]
  AX04_11410 [AMZ38759.1]
  AX04_11420 [AMZ38761.1]
  AX04_01705 [AMZ36946.1]
CBM50
  AX04_05490 [AMZ37654.1]
  AX04_09705 [AMZ38446.1]
  AX04_04825 (NlpD) [AMZ37528.1]
  AX04_04250 [AMZ40974.1]